Pathway: Homologous recombination - Pseudomonas cichorii
KEGG pathway pci03440
Organism: Pseudomonas cichorii (Prokaryotes > Bacteria > other Gammaproteobacteria > Pseudomonas)
Derived from the reference map by orthology, which does not show that the pathway is active here.
Only part of this genome's gene assignments is listed here.
Class: Genetic Information Processing > Replication and repair

[Genes]
* PCH70_07910: polynucleotide phosphorylase/polyadenylase [K00962; EC 2.7.7.8]
* PCH70_06020: DNA primase [K02316; EC 2.7.7.101]
* PCH70_12630: DNA polymerase III alpha subunit [K02337; EC 2.7.7.7]
* PCH70_00050: DNA polymerase III beta subunit [K02338; EC 2.7.7.7]
* PCH70_10390: DNA polymerase III subunit chi [K02339; EC 2.7.7.7]
* PCH70_15710: DNA polymerase III subunit epsilon [K02342; EC 2.7.7.7]
* PCH70_47530: exonuclease [K02342; EC 2.7.7.7]
* PCH70_15010: exonuclease SbcC [K03546]
* PCH70_15020: exonuclease SbcD [K03547]
* PCH70_06700: exodeoxyribonuclease V, alpha subunit [K03581; EC 3.1.11.5]
* PCH70_40560: DNA repair protein RecO [K03584]
* PCH70_08810: ATP-dependent DNA helicase RecQ [K03654; EC 5.6.2.4]
* PCH70_28110: ATP-dependent DNA helicase, RecQ family [K03654; EC 5.6.2.4]
* PCH70_34890: ATP-dependent DNA helicase RecQ:ATP-requiring DNA helicase RecQ [K03654; EC 5.6.2.4]
* PCH70_51250: DNA-dependent helicase II [K03657; EC 5.6.2.4]
